Organism: Basfia succiniciproducens JF4016, genome GCF_011455875.1 (Gammaproteobacteria); 10 of 18 orthologous groups of one pathway present.

- Pgi, Glucose-6-phosphate isomerase (COG0166; EC 5.3.1.9): A4G13_RS03615 (WP_090653753.1, 549 aa)
  alpha-D-glucose 6-phosphate = beta-D-fructose 6-phosphate
- PfkA, 6-phosphofructokinase, ATP- or PPi-dependent (COG0205; EC 2.7.1.11;EC 2.7.1.90): A4G13_RS10350 (WP_011199559.1, 321 aa)
  beta-D-fructose 6-phosphate + ATP = beta-D-fructose 1,6-bisphosphate + ADP + H(+); beta-D-fructose 6-phosphate + diphosphate = beta-D-fructose 1,6-bisphosphate + phosphate + H(+)
- RbsK, 6-phosphofructokinase, ribokinase family (COG0524; EC 2.7.1.11): A4G13_RS00595 (WP_090654262.1, 312 aa), A4G13_RS00685 (WP_090654285.1, 312 aa), A4G13_RS00755 (WP_090654303.1, 297 aa), A4G13_RS03840 (WP_090653820.1, 308 aa), A4G13_RS09550 (WP_090654209.1, 287 aa), A4G13_RS09925 (WP_090654125.1, 306 aa)
  beta-D-fructose 6-phosphate + ATP = beta-D-fructose 1,6-bisphosphate + ADP + H(+)
- Fba, Fructose bisphosphate aldolase, class II (COG0191; EC 4.1.2.13): A4G13_RS09745 (WP_011199426.1, 359 aa)
  beta-D-fructose 1,6-bisphosphate = D-glyceraldehyde 3-phosphate + dihydroxyacetone phosphate
- TpiA, Triosephosphate isomerase (COG0149; EC 5.3.1.1): A4G13_RS02935 (WP_090653567.1, 355 aa), A4G13_RS10115 (WP_011199506.1, 255 aa), A4G13_RS10355 (WP_090654031.1, 260 aa)
  D-glyceraldehyde 3-phosphate = dihydroxyacetone phosphate
- GapA, Glyceraldehyde-3-phosphate dehydrogenase (COG0057; EC 1.2.1.12): A4G13_RS06035 (WP_041639932.1, 339 aa)
  D-glyceraldehyde 3-phosphate + phosphate + NAD(+) = (2R)-3-phospho-glyceroyl phosphate + NADH + H(+)
- Pgk, 3-phosphoglycerate kinase (COG0126; EC 2.7.2.3): A4G13_RS09750 (WP_090654174.1, 389 aa)
  (2R)-3-phosphoglycerate + ATP = (2R)-3-phospho-glyceroyl phosphate + ADP
- GpmA, Phosphoglycerate mutase, BPG-dependent (COG0588; EC 5.4.2.11): A4G13_RS08815 (WP_011201466.1, 227 aa)
  (2R)-2-phosphoglycerate = (2R)-3-phosphoglycerate
- Eno, Enolase (COG0148; EC 4.2.1.11): A4G13_RS09800 (WP_011199438.1, 436 aa)
  (2R)-2-phosphoglycerate = phosphoenolpyruvate + H2O
- PykF, Pyruvate kinase (COG0469; EC 2.7.1.40): A4G13_RS03695 (WP_090653967.1, 479 aa)
  pyruvate + ATP = phosphoenolpyruvate + ADP + H(+)
Not found in this genome: Glk (COG0837), Hxk (COG5026), OxdD (COG2140), Pfk2 (COG4809), Fba1 (COG3588), FbaB (COG1830), GpmI (COG0696), ApgM (COG3635)

Pathway or system: Glycolysis.
